# Secondary metabolism > terpenoids > terpene biosynthesis

Organism: Eragrostis curvula
Source: MapMan bin assignment (PLAZA 5.0)

Secondary metabolism > terpenoids > terpene biosynthesis > isopentenyl phosphate kinase (1):
EJB05_16884

Secondary metabolism > terpenoids > terpene biosynthesis > mono-/sesquiterpene-/diterpene synthase (47):
EJB05_00390, EJB05_01816, EJB05_01817, EJB05_01820, EJB05_05958, EJB05_06528, EJB05_06530, EJB05_06532, EJB05_06534, EJB05_06537, EJB05_06624, EJB05_06625, EJB05_06628, EJB05_06629, EJB05_08621, EJB05_08624, EJB05_08627, EJB05_09381, EJB05_09390, EJB05_09393, EJB05_09402, EJB05_09404, EJB05_09405, EJB05_09407, EJB05_09882,
EJB05_12945, EJB05_21731, EJB05_21742, EJB05_21744, EJB05_25439, EJB05_25440, EJB05_27811, EJB05_28377, EJB05_28379, EJB05_28637, EJB05_35558, EJB05_35571, EJB05_36701, EJB05_39335, EJB05_42257, EJB05_47115, EJB05_47119, EJB05_47230, EJB05_47420, EJB05_52864, EJB05_53672, EJB05_56435

Secondary metabolism > terpenoids > terpene biosynthesis > triterpenoid synthase (14):
EJB05_03100, EJB05_09764, EJB05_09774, EJB05_23056, EJB05_23057, EJB05_25291, EJB05_25298, EJB05_25299, EJB05_42429, EJB05_44497, EJB05_44826, EJB05_49759, EJB05_49767, EJB05_50454

Identifier: 9.1.4
Parent bin: Secondary metabolism > terpenoids
Child terms with annotated genes: Secondary metabolism > terpenoids > terpene biosynthesis > isopentenyl phosphate kinase (1); Secondary metabolism > terpenoids > terpene biosynthesis > mono-/sesquiterpene-/diterpene synthase (47); Secondary metabolism > terpenoids > terpene biosynthesis > triterpenoid synthase (14)
